Organism: Setaria italica
Source: MapMan bin assignment (PLAZA 5.0)

Di-/tricarboxylate transporter (2):
Seita.2G251700 Seita.6G203200

Dicarboxylate:malate antiporter (4):
Seita.2G236900, Seita.6G187500, Seita.9G375100, Seita.3G350700

MapMan bin: Solute transport > carrier-mediated transport > IT superfamily > DASS family
Identifier: 24.2.7.1
Parent bin: Solute transport > carrier-mediated transport > IT superfamily
Child terms with annotated genes: Solute transport > carrier-mediated transport > IT superfamily > DASS family > di-/tricarboxylate transporter (TDT) (2); Solute transport > carrier-mediated transport > IT superfamily > DASS family > dicarboxylate:malate antiporter (DIT) (4)
